Organism: Zoysia japonica ssp. nagirizaki
Source: MapMan bin assignment (PLAZA 5.0)

Subgroup 1 (6):
Zjn_sc00206.1.g00010.1.sm.mk, Zjn_sc00004.1.g12930.1.sm.mkhc, Zjn_sc00093.1.g01330.1.am.mk, Zjn_sc00050.1.g02720.1.sm.mkhc, Zjn_sc00018.1.g02730.1.am.mk, Zjn_sc00107.1.g00910.1.am.mkhc

Subgroup 2 (8):
Zjn_sc00002.1.g01130.1.sm.mk Zjn_sc00003.1.g00380.1.sm.mk Zjn_sc00013.1.g01270.1.sm.mkhc Zjn_sc00031.1.g01010.1.am.mk Zjn_sc00002.1.g07290.1.am.mk Zjn_sc00002.1.g01110.1.sm.mk Zjn_sc00014.1.g01500.1.sm.mkhc Zjn_sc00013.1.g01540.1.sm.mkhc

Subgroup 3 (5):
Zjn_sc00015.1.g01250.1.am.mkhc, Zjn_sc00089.1.g01010.1.sm.mk, Zjn_sc00093.1.g00720.1.sm.mkhc, Zjn_sc00039.1.g03850.1.sm.mkhc, Zjn_sc00009.1.g04910.1.sm.mkhc

3,5-bisphosphate scaffold protein (1):
Zjn_sc00002.1.g09810.1.sm.mkhc

MapMan bin: Multi-process regulation > phosphatidylinositol and inositol phosphate system > biosynthesis > phosphatidylinositol kinase activities
Identifier: 27.5.1.4
Parent bin: Multi-process regulation > phosphatidylinositol and inositol phosphate system > biosynthesis
Child terms with annotated genes: Multi-process regulation > phosphatidylinositol and inositol phosphate system > biosynthesis > phosphatidylinositol kinase activities > phosphatidylinositol 4-kinase activities (6); Multi-process regulation > phosphatidylinositol and inositol phosphate system > biosynthesis > phosphatidylinositol kinase activities > phosphatidylinositol 4-phosphate 5-kinase (PIP5K) (8); Multi-process regulation > phosphatidylinositol and inositol phosphate system > biosynthesis > phosphatidylinositol kinase activities > phosphatidylinositol 3-phosphate 5-kinase (FAB1) (5); Multi-process regulation > phosphatidylinositol and inositol phosphate system > biosynthesis > phosphatidylinositol kinase activities > phosphatidylinositol 3,5-bisphosphate biosynthesis scaffold protein (VAC14) (1)
